A KEGG organism pathway
Organism: Pseudomonas tolaasii (Prokaryotes > Bacteria > other Gammaproteobacteria > Pseudomonas)
Projected from a reference pathway through KEGG orthologs, so not all of it need apply to this organism.
Only part of this genome's gene assignments is listed here.

## Reactions
5-Carboxy-2-pentenoyl-CoA => (3S)-3-Hydroxyadipyl-CoA. 5-Carboxy-2-pentenoyl-CoA + H2O <=> (3S)-3-Hydroxyadipyl-CoA (R06942, EC 4.2.1.17). Catalysed by enoyl-CoA hydratase: I7845_14200; 3-hydroxyacyl-CoA dehydrogenase / enoyl-CoA hydratase / 3-hydroxybutyryl-CoA epimerase: I7845_21720; 3-hydroxyacyl-CoA dehydrogenase / enoyl-CoA hydratase / 3-hydroxybutyryl-CoA epimerase / enoyl-CoA isomerase: fadB (I7845_07670).
(3S)-3-Hydroxyadipyl-CoA => 3-Oxoadipyl-CoA. (3S)-3-Hydroxyadipyl-CoA + NAD+ <=> 3-Oxoadipyl-CoA + NADH + H+ (R06941, EC 1.1.1.35). Catalysed by 3-hydroxyacyl-CoA dehydrogenase / enoyl-CoA hydratase / 3-hydroxybutyryl-CoA epimerase: I7845_21720; 3-hydroxyacyl-CoA dehydrogenase / enoyl-CoA hydratase / 3-hydroxybutyryl-CoA epimerase / enoyl-CoA isomerase: fadB.
Cyclohexyl isocyanide => N-Cyclohexylformamide. N-Cyclohexylformamide <=> Cyclohexyl isocyanide + H2O (R05771, EC 4.2.1.103). Catalysed by cyclohexyl-isocyanide hydratase: I7845_09625.

The pathway described above: Caprolactam degradation - Pseudomonas tolaasii
KEGG pathway ptol00930
Class: Metabolism > Xenobiotics biodegradation and metabolism
